Nucleotide excision repair - Natronobacterium gregoryi
KEGG pathway nge03420
Organism: Natronobacterium gregoryi (Prokaryotes > Archaea > Methanobacteriota > Natronobacterium)
Genes are placed on KEGG's reference pathway by orthology. The organism may not use every step.
Class: Genetic Information Processing > Replication and repair

Nucleotide excision repair (NER) is a mechanism to recognize and repair bulky DNA damage caused by compounds, environmental carcinogens, and exposure to UV-light. In humans hereditary defects in the NER pathway are linked to at least three diseases: xeroderma pigmentosum (XP), Cockayne syndrome (CS), and trichothiodystrophy (TTD). The repair of damaged DNA involves at least 30 polypeptides within two different sub-pathways of NER known as transcription-coupled repair (TCR-NER) and global genome repair (GGR-NER). TCR refers to the expedited repair of lesions located in the actively transcribed strand of genes by RNA polymerase II (RNAP II). In GGR-NER the first step of damage recognition involves XPC-hHR23B complex together with XPE complex (in prokaryotes, uvrAB complex). The following steps of GGR-NER and TCR-NER are similar.

Genes:
- Natgr_2117: excinuclease ABC,
- Natgr_1510: excinuclease ABC,
- Natgr_1717: excinuclease ABC,
